One subsystem of 2490857.3 (emmamglass/ProbioticsAndWomensHealth), a genome-scale metabolic model of Lautropia dentalis: 4 reactions and 7 genes.
The model file names no subsystems; reactions are grouped by the subsystem or pathway that their identifiers have in BiGG, VMH, KEGG or MetaCyc, so a group may be only a fragment of its pathway.
Identifiers like lmir:NCTC12852_00478 are KEGG genes, often of other species, which seem to stand in for this genome's matching genes.

1. 3-Fumarylpyruvate Fumarylhydrolase, EC 3.7.1.-, 3.7.1.20, 3.7.1.5
   3-Fumarylpyruvate + H2O => Fumarate + Pyruvate + H+  (cytosol)
   Genes: lmir:NCTC12852_00478

2. 3,4-Dihydroxyphenylglycolaldehyde Reductase, EC 1.1.1.1
   3,4-Dihydroxymandelaldehyde + NADH + H+ <=> 3,4-Dihydroxyphenylethyleneglycol + NAD  (cytosol)
   Genes: lmir:NCTC12852_01024 or reh:H16_B1699 or bpe:BP0777 or aaa:Acav_2019

3. 4-Fumarylacetoacetate fumarylhydrola, EC 3.7.1.2
   Fumarylacetoacetate + H2O => Acetoacetate + H+ + Fumarate  (cytosol)
   Genes: lmir:NCTC12852_00645

4. 3,4-Dihydroxy-L-Phenylalanine:Oxygen 4,5-Oxidoreductase (Recyclizing), EC 1.13.11.-, 1.13.11.29
   L-Dopa + O2 => 4-(L-Alanin-3-yl)-2-hydroxy-cis,cis-muconate 6-semialdehyde + H+  (cytosol)
   Genes: chj:NCTC10426_00949

Genes: lmir:NCTC12852_00478, lmir:NCTC12852_01024, reh:H16_B1699, bpe:BP0777, aaa:Acav_2019, lmir:NCTC12852_00645, chj:NCTC10426_00949

Subsystem: Tyrosine metabolism